Organism: Frigoriglobus tundricola. Proteins placed by automatic annotation (unreviewed entries).

Sub-pathway: (S)-dihydroorotate from bicarbonate
Step 1 of 3: carbamoyl-phosphate synthase (glutamine-hydrolyzing) (EC 6.3.5.5); glutaminase (EC 3.5.1.2). Genes: carA (FTUN_3634, A0A6M5YRM4)
  hydrogencarbonate + L-glutamine + 2 ATP + H2O = carbamoyl phosphate + L-glutamate + 2 ADP + phosphate + 2 H(+) [RHEA:18633]
  L-glutamine + H2O = L-glutamate + NH4(+) [RHEA:15889]
Step 1 of 3: carbamoyl-phosphate synthase (glutamine-hydrolyzing) (EC 6.3.5.5); carbamoyl-phosphate synthase (ammonia) (EC 6.3.4.16). Genes: carB (FTUN_6552, A0A6M5YXW4)
  hydrogencarbonate + L-glutamine + 2 ATP + H2O = carbamoyl phosphate + L-glutamate + 2 ADP + phosphate + 2 H(+) [RHEA:18633]
  hydrogencarbonate + NH4(+) + 2 ATP = carbamoyl phosphate + 2 ADP + phosphate + 2 H(+) [RHEA:18029]
Step 2 of 3: aspartate carbamoyltransferase (EC 2.1.3.2). Genes: pyrB (FTUN_6371, A0A6M5YZ92)
  carbamoyl phosphate + L-aspartate = N-carbamoyl-L-aspartate + phosphate + H(+) [RHEA:20013]
Step 3 of 3: dihydroorotase (EC 3.5.2.3). Genes: pyrC (FTUN_6367, A0A6M5Z0N9)
  (S)-dihydroorotate + H2O = N-carbamoyl-L-aspartate + H(+) [RHEA:24296]

Sub-pathway: UMP from orotate
Step 1 of 2: orotate phosphoribosyltransferase (EC 2.4.2.10). Genes: pyrE (FTUN_2075, A0A6M5YLU1)
  orotidine 5'-phosphate + diphosphate = orotate + 5-phospho-alpha-D-ribose 1-diphosphate [RHEA:10380]
Step 2 of 2: orotidine-5'-phosphate decarboxylase (EC 4.1.1.23). Genes: pyrF (FTUN_5035, A0A6M5YVX5)
  orotidine 5'-phosphate + H(+) = UMP + CO2 [RHEA:11596]

Not placed at a step:
Member. Genes: pyrD (FTUN_2658, A0A6M5YLZ6)
  (S)-dihydroorotate + A = orotate + AH2 [RHEA:18073]

Pathway: UMP biosynthesis via de novo pathway (pyrimidine metabolism) in Frigoriglobus tundricola.
